Cofactor and Prosthetic Group Biosynthesis in Lihuaxuella thermophila DSM 46701
Subsystem of EMBL GEMs Lihuaxuella thermophila DSM 46701, a genome-scale metabolic model of Lihuaxuella thermophila DSM 46701. It holds 112 reactions and 101 genes.
The model file names no subsystems; reactions are grouped by the subsystem or pathway that their identifiers have in BiGG, VMH, KEGG or MetaCyc, so a group may be only a fragment of its pathway.

1. Acyl-carrier protein synthase, EC 2.7.8.7
   Apoprotein + CoA → Acyl carrier protein + H+ + Adenosine 3',5'-bisphosphate  (cytosol)
   Genes: WP_089969553.1 or WP_089969686.1

2. 4-aminobenzoate synthase, EC 4.1.3.38
   4-amino-4-deoxychorismate → 4-Aminobenzoate + H+ + Pyruvate  (cytosol)
   Genes: WP_089964597.1 or WP_089971711.1

3. Dihydropteroate synthase, EC 2.5.1.15
   4-Aminobenzoate + 6-hydroxymethyl-dihydropterin pyrophosphate → Dihydropteroate + Diphosphate  (cytosol)
   Genes: WP_089971707.1

4. Dihydrofolate synthase, EC 6.3.2.17
   ATP + Dihydropteroate + L-Glutamate → ADP + 7,8-Dihydrofolate + H+ + Phosphate  (cytosol)
   Genes: WP_089969094.1

5. Dihydrofolate reductase, EC 1.5.1.3
   7,8-Dihydrofolate + H+ + NADPH ⇌ NADP+ + 5,6,7,8-Tetrahydrofolate  (cytosol)
   Genes: WP_089965542.1

6. 1-deoxy-D-xylulose 5-phosphate synthase, EC 2.2.1.7
   Glyceraldehyde 3-phosphate + H+ + Pyruvate → CO2 + 1-deoxy-D-xylulose 5-phosphate  (cytosol)
   Genes: WP_089967972.1

7. 1-deoxy-D-xylulose reductoisomerase, EC 1.1.1.267
   1-deoxy-D-xylulose 5-phosphate + H+ + NADPH → 2-C-methyl-D-erythritol 4-phosphate + NADP+  (cytosol)
   Genes: WP_089973230.1

8. 2-C-methyl-D-erythritol 4-phosphate cytidylyltransferase, EC 2.7.7.60
   2-C-methyl-D-erythritol 4-phosphate + CTP + H+ → 4-(cytidine 5'-diphospho)-2-C-methyl-D-erythritol + Diphosphate  (cytosol)
   Genes: WP_089971619.1

9. 4-(cytidine 5'-diphospho)-2-C-methyl-D-erythritol kinase, EC 2.7.1.148
   4-(cytidine 5'-diphospho)-2-C-methyl-D-erythritol + ATP → 2-phospho-4-(cytidine 5'-diphospho)-2-C-methyl-D-erythritol + ADP + H+  (cytosol)
   Genes: WP_089971816.1

10. 2-C-methyl-D-erythritol 2,4-cyclodiphosphate synthase, EC 4.6.1.12
   2-phospho-4-(cytidine 5'-diphospho)-2-C-methyl-D-erythritol → 2-C-methyl-D-erythritol 2,4-cyclodiphosphate + CMP  (cytosol)
   Genes: WP_089971386.1

11. 2C-methyl-D-erythritol 2,4 cyclodiphosphate dehydratase
   2-C-methyl-D-erythritol 2,4-cyclodiphosphate + NADH → 1-hydroxy-2-methyl-2-(E)-butenyl 4-diphosphate + H2O + NAD+  (cytosol)
   Genes: WP_089966804.1

12. 1-hydroxy-2-methyl-2-(E)-butenyl 4-diphosphate reductase (dmpp), EC 1.17.1.2
   H+ + 1-hydroxy-2-methyl-2-(E)-butenyl 4-diphosphate + NADH → Dimethylallyl diphosphate + H2O + NAD+  (cytosol)
   Genes: WP_089965829.1 or WP_089968384.1

13. Dimethylallyltranstransferase, EC 2.5.1.1
   Dimethylallyl diphosphate + Isopentenyl diphosphate → Geranyl diphosphate + Diphosphate  (cytosol)
   Genes: WP_089968253.1

14. Geranyltranstransferase, EC 2.5.1.10
   Geranyl diphosphate + Isopentenyl diphosphate → Farnesyl diphosphate + Diphosphate  (cytosol)
   Genes: WP_089968253.1

15. Octaprenyl pyrophosphate synthase, EC 2.5.1.90
   Farnesyl diphosphate + 5 Isopentenyl diphosphate → All-trans-Octaprenyl diphosphate + 5 Diphosphate  (cytosol)

16. 1,4-dihydroxy-2-naphthoate octaprenyltransferase, EC 2.5.1.74
   1,4-Dihydroxy-2-naphthoate + H+ + All-trans-Octaprenyl diphosphate → 2-Demethylmenaquinol 8 + CO2 + Diphosphate  (cytosol)
   Genes: WP_089968436.1 and WP_089968442.1

17. S-adenosylmethione:2-demthylmenaquinole methyltransferase (menaquinone 8), EC 2.1.1.163
   2-Demethylmenaquinol 8 + S-Adenosyl-L-methionine → S-Adenosyl-L-homocysteine + H+ + Menaquinol 8  (cytosol)
   Genes: WP_089965432.1 or WP_089965617.1

18. Undecaprenyl diphosphate synthase, EC 2.5.1, 2.5.1.31, 2.5.1.
   Farnesyl diphosphate + 8 Isopentenyl diphosphate → 8 Diphosphate + Undecaprenyl diphosphate  (cytosol)
   Genes: WP_089973234.1

19. Isopentenyl-diphosphate D-isomerase, EC 5.3.3.2
   Isopentenyl diphosphate ⇌ Dimethylallyl diphosphate  (cytosol)
   Genes: WP_089966122.1

20. 1-hydroxy-2-methyl-2-(E)-butenyl 4-diphosphate reductase (ipdp), EC 1.17.1.2
   H+ + 1-hydroxy-2-methyl-2-(E)-butenyl 4-diphosphate + NADH → H2O + Isopentenyl diphosphate + NAD+  (cytosol)
   Genes: WP_089965829.1 or WP_089968384.1

21. Pyridoxine 5'-phosphate synthase
   1-deoxy-D-xylulose 5-phosphate + NAD+ + O-Phospho-4-hydroxy-L-threonine → CO2 + H+ + 2 H2O + NADH + Pyridoxine 5'-phosphate + Phosphate  (cytosol)
   Genes: WP_089969566.1

22. Pyridoxine 5'-phosphate oxidase, EC 1.4.3.5
   O2 + Pyridoxine 5'-phosphate → Hydrogen peroxide + Pyridoxal 5'-phosphate  (cytosol)
   Genes: WP_089969582.1

23. D-alanine transaminase
   D-Alanine + Pyridoxal 5'-phosphate → Pyridoxamine 5'-phosphate + Pyruvate  (cytosol)

24. Hypothetical enyme, EC 3.1.3.74
   H2O + Pyridoxamine 5'-phosphate → Phosphate + Pyridoxamine  (cytosol)
   Genes: WP_089971106.1

25. Pyridoxamine kinase, EC 2.7.1.35
   ATP + Pyridoxamine → ADP + H+ + Pyridoxamine 5'-phosphate  (cytosol)

26. Pyridoxamine 5'-phosphate oxidase, EC 1.4.3.5
   H2O + O2 + Pyridoxamine 5'-phosphate → Hydrogen peroxide + Ammonium + Pyridoxal 5'-phosphate  (cytosol)
   Genes: WP_089969582.1

27. Pyridoxine 5-phosphate phosphatase, EC 3.1.3.74
   H2O + Pyridoxine 5'-phosphate → Phosphate + Pyridoxine  (cytosol)
   Genes: WP_089971106.1

28. Pyridoxine kinase, EC 2.7.1.35
   ATP + Pyridoxine → ADP + H+ + Pyridoxine 5'-phosphate  (cytosol)

29. Thiazole phosphate synthesis
   ATP + L-Cysteine + 1-deoxy-D-xylulose 5-phosphate + L-Tyrosine → 4-Methyl-5-(2-phosphoethyl)-thiazole + L-Alanine + AMP + CO2 + H+ + H2O + Diphosphate + 4-Hydroxy-benzyl alcohol  (cytosol)
   Genes: WP_089966755.1

30. Thiamine-phosphate diphosphorylase, EC 2.5.1.3
   2-Methyl-4-amino-5-hydroxymethylpyrimidine diphosphate + 4-Methyl-5-(2-phosphoethyl)-thiazole + H+ → Diphosphate + Thiamin monophosphate  (cytosol)
   Genes: WP_089966266.1 or WP_089966512.1

31. Thiamine-phosphate kinase, EC 2.7.4.16
   ATP + Thiamin monophosphate → ADP + Thiamine diphosphate  (cytosol)
   Genes: WP_089969675.1

32. Thiazole phosphate synthesis
   ATP + Dehydroglycine + 1-deoxy-D-xylulose 5-phosphate + H+ + IscS with bound sulfur + NADPH → 4-Methyl-5-(2-phosphoethyl)-thiazole + AMP + CO2 + 2 H2O + IscS sulfur acceptor protein + NADP+ + Diphosphate  (cytosol)
   Genes: (WP_089964346.1 and WP_089966753.1 and WP_089966757.1 and WP_089969787.1) or (WP_089964588.1 and WP_089966753.1 and WP_089966757.1 and WP_089969787.1)

33. ISC Cysteine desulfuration
   L-Cysteine + IscS sulfur acceptor protein → L-Alanine + IscS with bound sulfur  (cytosol)
   Genes: WP_089964346.1 or WP_089964588.1

34. ISC [2Fe-2S] regeneration
   [2Fe-1S] desulfurated iron-sulfur cluster + IscS with bound sulfur + IscU scaffold protein → 4 H+ + IscS sulfur acceptor protein + IscU with bound [2Fe-2S] cluster  (cytosol)
   Genes: (WP_089964346.1 and WP_089971166.1) or (WP_089964346.1 and WP_089972514.1) or (WP_089964588.1 and WP_089971166.1)

35. ISC [2Fe-2S] Synthesis II
   FADH2 + 2 Fe2+ + 2 IscS with bound sulfur + IscU with bound [2Fe-2S] cluster → FAD + 6 H+ + 2 IscS sulfur acceptor protein + IscU with two bound [2Fe-2S] clusters  (cytosol)
   Genes: (WP_089964346.1 and WP_089971166.1) or (WP_089964588.1 and WP_089971166.1)

36. ISC [4Fe-4S] Reduction
   FADH2 + 2 H+ + IscU with two bound [2Fe-2S] clusters → FAD + IscU with bound [4Fe-4S] cluster  (cytosol)
   Genes: WP_089972514.1 or (WP_089964346.1 and WP_089971166.1) or (WP_089964588.1 and WP_089971166.1)

37. ISC [4Fe-4S] Transfer
   4 H+ + IscU with bound [4Fe-4S] cluster → [4Fe-4S] iron-sulfur cluster + IscU scaffold protein  (cytosol)
   Genes: (WP_089964346.1 and WP_089971166.1) or (WP_089964588.1 and WP_089971166.1)

38. Lipoate synthase
   [4Fe-4S] iron-sulfur cluster + 2 S-Adenosyl-L-methionine + H+ + NAD+ + Octanoate (protein bound) → [2Fe-2S] iron-sulfur cluster + 2 5'-Deoxyadenosine + 2 Fe2+ + Lipoate (protein bound) + 2 L-Methionine + NADH  (cytosol)
   Genes: WP_089971074.1

39. Biotin synthase
   [2Fe-2S] iron-sulfur cluster + S-Adenosyl-L-methionine + Dethiobiotin → [2Fe-1S] desulfurated iron-sulfur cluster + Biotin + 5'-Deoxyadenosine + H+ + L-Methionine  (cytosol)

40. Biotin synthase, EC 2.8.1.6
   Dethiobiotin + 2 Sulfur ⇌ Biotin + Hydrogen sulfide  (cytosol)

41. 5'-deoxyadenosine nuclosidase
   5'-Deoxyadenosine + H2O → 5'-deoxyribose + Adenine  (cytosol)
   Genes: WP_089964452.1

42. Ferrochelatase, EC 4.99.1.1
   Fe2+ + Protoporphyrin → 2 H+ + Protoheme  (cytosol)

43. Sirohydrochlorin ferrochelatase, EC 4.99.1.4
   Fe2+ + Sirohydrochlorin → 3 H+ + Siroheme  (cytosol)
   Genes: WP_089966478.1

44. ISC [2Fe-2S] Transfer
   4 H+ + IscU with bound [2Fe-2S] cluster → [2Fe-2S] iron-sulfur cluster + IscU scaffold protein  (cytosol)
   Genes: (WP_089964346.1 and WP_089971166.1) or (WP_089964588.1 and WP_089971166.1)

45. S-adenosylmethione:2-demethylmenaquinone methyltransferase
   2-Demethylmenaquinone 8 + S-Adenosyl-L-methionine → S-Adenosyl-L-homocysteine + H+ + Menaquinone 8  (cytosol)
   Genes: WP_089965617.1 or WP_089969523.1 or WP_089970013.1

46. L-aspartate oxidase
   L-Aspartate + Menaquinone 8 → H+ + Iminoaspartate + Menaquinol 8  (cytosol)
   Genes: WP_089964347.1

47. Quinolinate synthase, EC 2.5.1.72
   Dihydroxyacetone phosphate + Iminoaspartate → 2 H2O + Phosphate + Quinolinate  (cytosol)
   Genes: WP_089964349.1

48. Nicotinate-nucleotide diphosphorylase (carboxylating), EC 2.4.2.19
   2 H+ + 5-Phospho-alpha-D-ribose 1-diphosphate + Quinolinate → CO2 + Nicotinate D-ribonucleotide + Diphosphate  (cytosol)
   Genes: WP_089964348.1

49. Aspartate 1-decarboxylase, EC 4.1.1.15
   L-Aspartate + H+ → Beta-Alanine + CO2  (cytosol)
   Genes: WP_089965983.1 or WP_089968579.1

50. Pantothenate synthase, EC 6.3.2.1
   Beta-Alanine + ATP + (R)-Pantoate → AMP + H+ + (R)-Pantothenate + Diphosphate  (cytosol)
   Genes: WP_089968374.1 or WP_089968576.1

51. Pantothenate kinase, EC 2.7.1.33
   ATP + (R)-Pantothenate → D-4'-Phosphopantothenate + ADP + H+  (cytosol)
   Genes: WP_089971732.1

52. L-aspartate oxidase
   L-Aspartate + Ubiquinone-8 → H+ + Iminoaspartate + Ubiquinol-8  (cytosol)
   Genes: WP_089964347.1

53. L-aspartate oxidase, EC 1.5.99
   L-Aspartate + Fumarate → H+ + Iminoaspartate + Succinate  (cytosol)
   Genes: WP_089964347.1

54. L-aspartate oxidase, EC 1.4.3.16
   L-Aspartate + O2 → H+ + Hydrogen peroxide + Iminoaspartate  (cytosol)
   Genes: WP_089964347.1

55. Cobinamide adenyltransferase, EC 2.5.1.17
   ATP + Cobinamide + H+ ⇌ Adenosyl cobinamide + Inorganic triphosphate  (cytosol)
   Genes: WP_089967113.1

56. Cob(I)alamin adenosyltransferase, EC 2.5.1.17
   ATP + Cob(I)alamin + H+ ⇌ Adenosylcobalamin + Inorganic triphosphate  (cytosol)
   Genes: WP_089967113.1

57. Cobinamide adenyltransferase
   ATP + Cobinamide + H2O → Adenosyl cobinamide + Phosphate + Diphosphate  (cytosol)
   Genes: WP_089967113.1

58. Cob(I)alamin adenosyltransferase, EC 2.5.1.17
   ATP + Cob(I)alamin + H2O → Adenosylcobalamin + Phosphate + Diphosphate  (cytosol)
   Genes: WP_089967113.1

59. 3,4-Dihydroxy-2-butanone-4-phosphate synthase, EC 4.1.99.12
   D-Ribulose 5-phosphate → 3,4-dihydroxy-2-butanone 4-phosphate + Formate + H+  (cytosol)
   Genes: WP_089967753.1

60. Riboflavin synthase, EC 2.5.1.78
   4-(1-D-Ribitylamino)-5-aminouracil + 3,4-dihydroxy-2-butanone 4-phosphate → 6,7-Dimethyl-8-(1-D-ribityl)lumazine + 2 H2O + Phosphate  (cytosol)
   Genes: WP_089967750.1 or (WP_089967750.1 and WP_089967756.1)

61. Riboflavin synthase, EC 2.5.1.9
   2 6,7-Dimethyl-8-(1-D-ribityl)lumazine → 4-(1-D-Ribitylamino)-5-aminouracil + Riboflavin  (cytosol)
   Genes: WP_089967750.1 or (WP_089967750.1 and WP_089967756.1)

62. Riboflavin kinase, EC 2.7.1.26
   ATP + Riboflavin → ADP + FMN + H+  (cytosol)
   Genes: WP_089970062.1

63. FMN adenylyltransferase, EC 2.7.7.2
   ATP + FMN + H+ → FAD + Diphosphate  (cytosol)
   Genes: WP_089970062.1

64. FMN reductase, EC 1.5.1.42
   FMN + H+ + NADH → Reduced FMN + NAD+  (cytosol)
   Genes: WP_089968784.1

65. Erythrose 4-phosphate dehydrogenase, EC 1.2.1.72
   D-Erythrose 4-phosphate + H2O + NAD+ ⇌ 4-Phospho-D-erythronate + 2 H+ + NADH  (cytosol)

66. Erythronate 4-phosphate (4per) dehydrogenase, EC 1.1.1.290
   4-Phospho-D-erythronate + NAD+ ⇌ H+ + NADH + 2-Oxo-3-hydroxy-4-phosphobutanoate  (cytosol)

67. O-Phospho-4-hydroxy-L-threonine:2-oxoglutarate aminotransferase, EC 2.6.1.52
   L-Glutamate + 2-Oxo-3-hydroxy-4-phosphobutanoate ⇌ 2-Oxoglutarate + O-Phospho-4-hydroxy-L-threonine  (cytosol)

68. Glutathione oxidoreductase, EC 1.8.1.7
   Oxidized glutathione + H+ + NADPH ⇌ 2 Reduced glutathione + NADP+  (cytosol)

69. Glutathione hydralase (periplasmic), EC 3.4.19, 3.4.19.13
   Reduced glutathione + H2O → Cys-Gly + L-Glutamate  (periplasm)

70. GTP cyclohydrolase I, EC 3.5.4.16
   GTP + H2O → 2-Amino-4-hydroxy-6-(erythro-1,2,3-trihydroxypropyl)dihydropteridine triphosphate + Formate + H+  (cytosol)
   Genes: WP_089965509.1 or WP_089968417.1

71. Dihydroneopterin triphosphate pyrophosphatase, EC 3.6.1.67
   2-Amino-4-hydroxy-6-(erythro-1,2,3-trihydroxypropyl)dihydropteridine triphosphate + H2O → Dihydroneopterin monophosphate + H+ + Diphosphate  (cytosol)
   Genes: WP_089964649.1 or WP_089966352.1 or WP_089970634.1

72. Dihydroneopterin monophosphate dephosphorylase, EC 3.6.1.-
   Dihydroneopterin monophosphate + H2O → Dihydroneopterin + Phosphate  (cytosol)
   Genes: WP_089964649.1 or WP_089970634.1

73. Dihydroneopterin aldolase reversible, EC 4.1.2.25
   Dihydroneopterin ⇌ 6-hydroxymethyl dihydropterin + Glycolaldehyde  (cytosol)
   Genes: WP_089964993.1

74. 6-hydroxymethyl-dihydropterin pyrophosphokinase, EC 2.7.6.3
   6-hydroxymethyl dihydropterin + ATP → 6-hydroxymethyl-dihydropterin pyrophosphate + AMP + H+  (cytosol)
   Genes: WP_089971888.1

75. GTP cyclohydrolase II (25drapp), EC 3.5.4.25
   GTP + 3 H2O → 2,5-Diamino-6-(ribosylamino)-4-(3H)-pyrimidinone 5'-phosphate + Formate + 2 H+ + Diphosphate  (cytosol)

76. Diaminohydroxyphosphoribosylaminopryrimidine deaminase (25drapp), EC 3.5.4.26
   2,5-Diamino-6-(ribosylamino)-4-(3H)-pyrimidinone 5'-phosphate + H+ + H2O → 5-Amino-6-(5'-phosphoribosylamino)uracil + Ammonium  (cytosol)
   Genes: WP_089967056.1 or WP_089967759.1

77. 5-amino-6-(5-phosphoribosylamino)uracil reductase, EC 1.1.1.193
   5-Amino-6-(5'-phosphoribosylamino)uracil + H+ + NADPH → 5-Amino-6-(5'-phosphoribitylamino)uracil + NADP+  (cytosol)
   Genes: WP_089967056.1 or WP_089967759.1

78. Pyrimidine phosphatase, EC 3.1.3.-
   5-Amino-6-(5'-phosphoribitylamino)uracil + H2O → 4-(1-D-Ribitylamino)-5-aminouracil + Phosphate  (cytosol)

79. GTP diphosphokinase, EC 2.7.6.5
   ATP + GTP → AMP + Guanosine 3'-diphosphate 5'-triphosphate + H+  (cytosol)
   Genes: WP_089964576.1

80. Guanosine 3'-diphosphate 5'-triphosphate 3'-diphosphatase, EC 3.1.7.2
   Guanosine 3'-diphosphate 5'-triphosphate + H2O → GTP + Diphosphate  (cytosol)

81. Hydroxymethylpyrimidine kinase (ATP), EC 2.7.1.49
   4-Amino-5-hydroxymethyl-2-methylpyrimidine + ATP → 4-Amino-2-methyl-5-phosphomethylpyrimidine + ADP + H+  (cytosol)
   Genes: WP_089966512.1 or WP_089967105.1

82. Phosphomethylpyrimidine kinase, EC 2.7.4.7
   4-Amino-2-methyl-5-phosphomethylpyrimidine + ATP → 2-Methyl-4-amino-5-hydroxymethylpyrimidine diphosphate + ADP  (cytosol)
   Genes: WP_089966512.1 or WP_089967105.1

83. 2-Methyl-4-amino-5-hydroxymethylpyrimidine diphosphatase
   2-Methyl-4-amino-5-hydroxymethylpyrimidine diphosphate + H2O → 4-Amino-2-methyl-5-phosphomethylpyrimidine + H+ + Phosphate  (cytosol)
   Genes: WP_089965928.1 or WP_089970474.1

84. Isochorismate synthase, EC 5.4.4.2
   Chorismate ⇌ Isochorismate  (cytosol)

85. Lipoyl(octanoyl) transferase
   H+ + Octanoyl-ACP (n-C8:0ACP) → Acyl carrier protein + Octanoate (protein bound)  (cytosol)
   Genes: WP_089967872.1

86. 3-methyl-2-oxobutanoate hydroxymethyltransferase, EC 2.1.2.11
   3-Methyl-2-oxobutanoate + H2O + 5,10-Methylenetetrahydrofolate → 2-Dehydropantoate + 5,6,7,8-Tetrahydrofolate  (cytosol)
   Genes: WP_089968573.1

87. 2-dehydropantoate 2-reductase, EC 1.1.1.169
   2-Dehydropantoate + H+ + NADPH → NADP+ + (R)-Pantoate  (cytosol)
   Genes: WP_089965008.1 or WP_089966257.1 or WP_089966917.1

88. NAD diphosphatase, EC 3.6.1.9
   H2O + NAD+ → AMP + 2 H+ + NMN  (cytosol)
   Genes: WP_089965373.1 or WP_089965670.1

89. Nicotinamide-nucleotide adenylyltransferase, EC 2.7.7.18
   ATP + H+ + NMN → NAD+ + Diphosphate  (cytosol)
   Genes: WP_089966583.1

90. NAD kinase, EC 2.7.1.23
   ATP + NAD+ → ADP + H+ + NADP+  (cytosol)
   Genes: WP_089967962.1

91. NAD synthase (nh3), EC 6.3.1.5
   ATP + Deamino-NAD+ + Ammonium → AMP + H+ + NAD+ + Diphosphate  (cytosol)
   Genes: WP_089964332.1 or (WP_089969216.1 and WP_089969435.1)

92. Nicotinamidase, EC 3.5.1.19
   H2O + Nicotinamide → Nicotinate + Ammonium  (cytosol)
   Genes: WP_089967897.1

93. Octanoate non-lipoylated apo domain ligase
   ATP + H+ + Octanoate (n-C8:0) → AMP + Octanoate (protein bound) + Diphosphate  (cytosol)
   Genes: WP_089970637.1

94. Phosphopantothenoylcysteine decarboxylase, EC 4.1.1.36
   N-((R)-4-Phosphopantothenoyl)-L-cysteine + H+ → CO2 + Pantetheine 4'-phosphate  (cytosol)
   Genes: WP_089967428.1

95. Pantetheine-phosphate adenylyltransferase, EC 2.7.7.3
   ATP + H+ + Pantetheine 4'-phosphate → Dephospho-CoA + Diphosphate  (cytosol)
   Genes: WP_089967358.1

96. Dephospho-CoA kinase, EC 2.7.1.24
   ATP + Dephospho-CoA → ADP + CoA + H+  (cytosol)
   Genes: WP_089966184.1

97. O-succinylbenzoate-CoA synthase, EC 4.2.1.113
   2-Succinyl-6-hydroxy-2,4-cyclohexadiene-1-carboxylate → H2O + O-Succinylbenzoate  (cytosol)
   Genes: WP_089967206.1

98. O-succinylbenzoate-CoA ligase, EC 6.2.1.26
   ATP + CoA + O-Succinylbenzoate → AMP + Diphosphate + O-Succinylbenzoyl-CoA  (cytosol)
   Genes: WP_089969903.1

99. 1,4-dihydroxy-2-napthoyl-CoA synthase
   H+ + O-Succinylbenzoyl-CoA → 1,4-dihydroxy-2-napthoyl-CoA + H2O  (cytosol)

100. 1,4-dihydroxy-2-napthoyl-CoA thioesterase
   1,4-dihydroxy-2-napthoyl-CoA + H2O → CoA + 1,4-Dihydroxy-2-naphthoate + H+  (cytosol)
   Genes: WP_089966150.1

101. Tyrosine lyase, EC 4.1.99.19
   S-Adenosyl-L-methionine + NADPH + L-Tyrosine → P-Cresol + 5'-Deoxyadenosine + Dehydroglycine + H+ + L-Methionine + NADP+  (cytosol)
   Genes: WP_089966759.1

102. Coproporphyrinogen oxidase (O2 required), EC 1.3.3.3
   Coproporphyrinogen III + 2 H+ + O2 → 2 CO2 + 2 H2O + Protoporphyrinogen IX  (cytosol)
   Genes: WP_089966632.1 or WP_089967147.1

103. Protoporphyrinogen oxidase (aerobic), EC 1.3.3.4
   1.5 O2 + Protoporphyrinogen IX → 3 H2O + Protoporphyrin  (cytosol)
   Genes: WP_089964971.1

104. Glutamate-1-semialdehyde aminotransferase, EC 5.4.3.8
   L-Glutamate 1-semialdehyde ⇌ 5-Amino-4-oxopentanoate  (cytosol)
   Genes: WP_089966489.1 or WP_089967101.1 or WP_089972071.1

105. Porphobilinogen synthase, EC 4.2.1.24
   2 5-Amino-4-oxopentanoate → H+ + 2 H2O + Porphobilinogen  (cytosol)
   Genes: WP_089966483.1

106. Hydroxymethylbilane synthase, EC 4.3.1.8
   H2O + 4 Porphobilinogen → Hydroxymethylbilane + 4 Ammonium  (cytosol)
   Genes: WP_089966480.1

107. Uroporphyrinogen-III synthase, EC 4.2.1.75
   Hydroxymethylbilane → H2O + Uroporphyrinogen III  (cytosol)
   Genes: WP_089966481.1 or WP_089972328.1

108. Uroporphyrinogen methyltransferase, EC 2.1.1.107
   2 S-Adenosyl-L-methionine + Uroporphyrinogen III → 2 S-Adenosyl-L-homocysteine + Dihydrosirohydrochlorin + H+  (cytosol)
   Genes: WP_089966481.1

109. Sirohydrochlorin dehydrogenase (NAD), EC 1.3.1.76
   Dihydrosirohydrochlorin + NAD+ → H+ + NADH + Sirohydrochlorin  (cytosol)
   Genes: WP_089966478.1

110. Uroporphyrinogen decarboxylase (uroporphyrinogen III), EC 4.1.1.37
   4 H+ + Uroporphyrinogen III → 4 CO2 + Coproporphyrinogen III  (cytosol)

111. Glutamyl-tRNA reductase, EC 1.2.1.70
   L-Glutamyl-tRNA(Glu) + H+ + NADPH → L-Glutamate 1-semialdehyde + NADP+ + TRNA (Glu)  (cytosol)
   Genes: WP_089966474.1

112. Glutamyl-tRNA synthetase, EC 6.1.1.24
   ATP + L-Glutamate + TRNA (Glu) → AMP + L-Glutamyl-tRNA(Glu) + Diphosphate  (cytosol)
   Genes: WP_089971389.1

Genes: WP_089965928.1, WP_089970474.1, WP_089964452.1, WP_089969553.1, WP_089969686.1, WP_089964597.1, WP_089971711.1, WP_089965432.1, WP_089965617.1, WP_089969523.1, WP_089970013.1, WP_089967056.1, WP_089967759.1, WP_089965983.1, WP_089968579.1, WP_089964347.1, WP_089967113.1, WP_089971816.1, WP_089966632.1, WP_089967147.1, WP_089967753.1, WP_089965542.1, WP_089969094.1, WP_089968436.1, WP_089968442.1, WP_089966150.1, WP_089964993.1, WP_089971707.1, WP_089968253.1, WP_089965829.1, WP_089968384.1, WP_089964649.1, WP_089970634.1, WP_089966352.1, WP_089966184.1, WP_089965008.1, WP_089966257.1, WP_089966917.1, WP_089973230.1, WP_089967972.1, WP_089970062.1, WP_089968784.1, WP_089966489.1, WP_089967101.1, WP_089972071.1, WP_089966474.1, WP_089971389.1, WP_089965509.1, WP_089968417.1, WP_089964576.1, WP_089966480.1, WP_089966512.1, WP_089967105.1, WP_089971888.1, WP_089971106.1, WP_089964346.1, WP_089971166.1, WP_089972514.1, WP_089964588.1, WP_089966122.1, WP_089967872.1, WP_089971074.1, WP_089966804.1, WP_089971386.1, WP_089971619.1, WP_089968573.1, WP_089965373.1, WP_089965670.1, WP_089967962.1, WP_089964332.1, WP_089969216.1, WP_089969435.1, WP_089966583.1, WP_089967897.1, WP_089964348.1, WP_089970637.1, WP_089968374.1, WP_089968576.1, WP_089969582.1, WP_089969566.1, WP_089971732.1, WP_089966483.1, WP_089967428.1, WP_089964971.1, WP_089967358.1, WP_089964349.1, WP_089967750.1, WP_089967756.1, WP_089966478.1, WP_089969903.1, WP_089967206.1, WP_089966755.1, WP_089966753.1, WP_089966757.1, WP_089969787.1, WP_089969675.1, WP_089966266.1, WP_089966759.1, WP_089973234.1, WP_089966481.1, WP_089972328.1